Citrulline biosynthesis

Organism: Oryza glaberrima
Source: Plant Reactome R-OGL-1119495; GO: L-citrulline biosynthetic process (GO:0019240)

Inferred computationally, by protein orthology, from the curated rice pathway; names of forms and residue numbers follow that pathway's proteins.

Part of: Amino acid biosynthesis

Steps, following the curated links (steps without a link are placed after those that make their inputs):

Step 1: Glutaminase
Inputs: L-Gln + H2O
Outputs: L-Glu + NH3
Takes place in: cytosol
Catalyst: ORGLA06G0095600, glutaminase activity (EC 3.5.1.2)
Where:
  L-Gln = L-glutamine zwitterion
  L-Glu = L-glutamate(1-)
Next: step 2

Step 2: glutamate 5-kinase
Inputs: L-Glu + ATP
Outputs: L-glutamate-5-phosphate + ADP
Takes place in: cytosol
Catalyst: LOC127772899, glutamate 5-kinase activity (EC 2.7.2.11)
Where:
  L-glutamate-5-phosphate = L-gamma-glutamyl phosphate
Next: step 3

Step 3: glutamate-5-semialdehyde dehydrogenase
Inputs: L-glutamate-5-phosphate + NADPH + H+
Outputs: L-Glu5S + Pi + NADP+
Takes place in: cytosol
Catalyst: LOC127772899, glutamate-5-semialdehyde dehydrogenase (NADP+) activity (EC 1.2.1.41)
Where:
  L-Glu5S = L-glutamic 5-semialdehyde zwitterion
Next: step 5
Leads on, in another pathway, to: ornithine aminotransferase (in Proline biosynthesis V (from arginine))

Step 4: arginase
Inputs: L-Arg + H2O
Outputs: L-Orn + Urea
Takes place in: cytosol
Catalyst: ORGLA04G0003200, arginase activity (EC 3.5.3.1)
Where:
  L-Arg = L-argininium(1+)
  L-Orn = L-ornithinium(1+)
Next: step 5, step 6
Leads on, in another pathway, to: ornithine carbamoyltransferase (in Proline biosynthesis V (from arginine)); ornithine aminotransferase (in Proline biosynthesis V (from arginine)); Conversion of L-Ornithine to L-citrulline (in Arginine biosynthesis)

Step 5: ornithine aminotransferase (L-glutamate-5-semialdehyde to L-ornithine)
Inputs: L-Glu + L-Glu5S
Outputs: L-Orn + 2OG
Takes place in: cytosol
Where:
  2OG = 2-oxoglutarate(2-)
Follows, from another pathway: ornithine carbamoyltransferase (in Proline biosynthesis V (from arginine))

Step 6: ornithine carbamoyltransferase (L-ornithine to L-citrulline)
Inputs: L-Orn + CAP
Outputs: L-Cit + Pi
Takes place in: cytosol
Where:
  CAP = carbamoyl phosphate(2-)
  L-Cit = L-citrulline zwitterion
Follows, from another pathway: Synthesis of L-Ornithine catalyzed by acetyltransferase (in Arginine biosynthesis); ornithine aminotransferase (in Proline biosynthesis V (from arginine))

Step 7: Proline dehydrogenase
Inputs: FAD + L-Pro
Outputs: FADH2 + 1PYR-5COOH
Takes place in: mitochondrial matrix
Catalyst: ORGLA10G0129900, proline dehydrogenase activity (EC 1.5.5.2)
Where:
  L-Pro = L-proline zwitterion
  1PYR-5COOH = (S)-1-pyrroline-5-carboxylate
Leads on, in another pathway, to: 1-pyrroline-5-carboxylate dehydrogenase (in Proline degradation)

Members (4): LOC127772899, ORGLA04G0003200, ORGLA06G0095600, ORGLA10G0129900